Organism: Flavonifractor plautii YL31, genome GCF_001688625.2 (Clostridia); 11 of 12 orthologous groups of one pathway present.

- ArgA, N-acetylglutamate synthase (COG1246; EC 2.3.1.1): A4U99_RS10515 (WP_054338559.1, 135 aa)
  L-glutamate + acetyl-CoA = N-acetyl-L-glutamate + CoA + H(+)
- ArgJ, Glutamate N-acetyltransferase (ornithine transacetylase) (COG1364; EC 2.3.1.1;EC 2.3.1.35): A4U99_RS11245 (WP_065534898.1, 407 aa)
  L-glutamate + acetyl-CoA = N-acetyl-L-glutamate + CoA + H(+); N(2)-acetyl-L-ornithine + L-glutamate = N-acetyl-L-glutamate + L-ornithine
- ArgB, N-acetylglutamate kinase (COG0548; EC 2.7.2.8): A4U99_RS11240 (WP_065534897.1, 283 aa)
  N-acetyl-L-glutamate + ATP = N-acetyl-L-glutamyl 5-phosphate + ADP
- ArgC, N-acetyl-gamma-glutamylphosphate reductase (COG0002; EC 1.2.1.38): A4U99_RS11250 (WP_024723158.1, 328 aa)
  N-acetyl-L-glutamate 5-semialdehyde + phosphate + NADP(+) = N-acetyl-L-glutamyl 5-phosphate + NADPH + H(+)
- ArgD, Acetylornithine aminotransferase (COG4992; EC 2.6.1.11;EC 2.6.1.17): A4U99_RS11235 (WP_065534896.1, 392 aa)
  N(2)-acetyl-L-ornithine + 2-oxoglutarate = N-acetyl-L-glutamate 5-semialdehyde + L-glutamate; N-succinyl-(2S,6S)-2,6-diaminopimelate + 2-oxoglutarate = (S)-2-succinylamino-6-oxoheptanedioate + L-glutamate
- ArgE, Acetylornithine deacetylase (COG0624; EC 3.5.1.16): A4U99_RS15200 (WP_065535331.1, 470 aa), A4U99_RS15340 (WP_065535348.1, 468 aa)
  N(2)-acetyl-L-ornithine + H2O = L-ornithine + acetate
- CarA, Carbamoylphosphate synthase small subunit (COG0505; EC 6.3.5.5): A4U99_RS07250 (WP_065535751.1, 363 aa)
  hydrogencarbonate + L-glutamine + 2 ATP + H2O = carbamoyl phosphate + L-glutamate + 2 ADP + phosphate + 2 H(+)
- CarB, Carbamoylphosphate synthase large subunit (COG0458; EC 6.3.5.5): A4U99_RS07255 (WP_065534494.1, 1072 aa)
  hydrogencarbonate + L-glutamine + 2 ATP + H2O = carbamoyl phosphate + L-glutamate + 2 ADP + phosphate + 2 H(+)
- ArgF, Ornithine carbamoyltransferase (COG0078; EC 2.1.3.3): A4U99_RS11230 (WP_009259623.1, 305 aa), A4U99_RS15205 (WP_065535332.1, 398 aa)
  carbamoyl phosphate + L-ornithine = L-citrulline + phosphate + H(+)
- ArgG, Argininosuccinate synthase (COG0137; EC 6.3.4.5): A4U99_RS11260 (WP_044939685.1, 404 aa)
  L-citrulline + L-aspartate + ATP = 2-(N(omega)-L-arginino)succinate + AMP + diphosphate + H(+)
- ArgH, Argininosuccinate lyase (COG0165; EC 4.3.2.1): A4U99_RS11255 (WP_007488845.1, 461 aa), A4U99_RS15975 (WP_065535416.1, 501 aa)
  2-(N(omega)-L-arginino)succinate = fumarate + L-arginine
Not found in this genome: ArgD (COG0160)

Pathway or system: Arginine biosynthesis.
